Organism: Candidatus Endomicrobium trichonymphae Rs-D17, genome GCF_000146025.2 (Other_Bacteria); 4 of 10 orthologous groups of one pathway present.

- PorA, Pyruvate:ferredoxin oxidoreductase or related 2-oxoacid:ferredoxin oxidoreductase, alpha subunit (COG0674; EC 1.2.7.1): H0I88_RS01655 (WP_015423256.1, 353 aa), H0I88_RS01955 (WP_015423290.1, 401 aa)
- PorB, Pyruvate:ferredoxin oxidoreductase or related 2-oxoacid:ferredoxin oxidoreductase, beta subunit (COG1013; EC 1.2.7.1): H0I88_RS01650 (WP_015423255.1, 249 aa), H0I88_RS01960 (WP_015423291.1, 311 aa)
- PorG, Pyruvate:ferredoxin oxidoreductase or related 2-oxoacid:ferredoxin oxidoreductase, gamma subunit (COG1014; EC 1.2.7.1): H0I88_RS01945 (WP_232501236.1, 193 aa), H0I88_RS02585 (WP_015423365.1, 190 aa)
- PorD, Pyruvate:ferredoxin oxidoreductase or related 2-oxoacid:ferredoxin oxidoreductase, delta subunit (COG1144; EC 1.2.7.1): H0I88_RS01950 (WP_015423289.1, 103 aa)
Not found in this genome: AcoB (COG0022), AceF (COG0508), AcoA (COG1071), PflD (COG1882), AceE (COG2609), PDC1 (COG3961)

Pathway or system: Pyruvate oxidation.
